Organism: Oryza sativa ssp. indica
Source: MapMan bin assignment (PLAZA 5.0)

Genes assigned to this bin (3):
- OsR498G0306911600.01
- OsR498G0307168400.01
- OsR498G0816597800.01

MapMan bin: Lipid metabolism > sphingolipid biosynthesis > sphingosine transfer protein
Identifier: 5.4.7
Parent bin: Lipid metabolism > sphingolipid biosynthesis
